Murein Recycling in Actinomadura formosensis NBRC 14204
Subsystem of EMBL GEMs Actinomadura formosensis NBRC 14204, a genome-scale metabolic model of Actinomadura formosensis NBRC 14204. It holds 10 reactions and 9 genes.
The model file names no subsystems; reactions are grouped by the subsystem or pathway that their identifiers have in BiGG, VMH, KEGG or MetaCyc, so a group may be only a fragment of its pathway.

1. D-alanine-D-alanine dipeptidase (ALAALAD), EC 3.4.13.22
   D-Alanyl-D-alanine + H2O => 2 D-Alanine  (cytosol)
   Genes: WP_084262730.1

2. Murein D,D-endopeptidase (murein5px4p) (periplasm) (MDDEP3pp)
   H2O + Two disacharide linked murein units, pentapeptide crosslinked tetrapeptide (A2pm->D-ala) (middle of chain) => Two linked disacharide pentapeptide and tetrapeptide murein units (uncrosslinked, middle of chain)  (periplasm)
   Genes: WP_067792705.1 or WP_084263002.1

3. Murein D,D-endopeptidase (murein4px4px4p) (periplasm) (MDDEP4pp)
   H2O + Three disacharide linked murein units (tetrapeptide crosslinked tetrapeptide (A2pm->D-ala) & tetrapeptide corsslinked tetrapeptide (A2pm->D-ala)) (middle of chain) => Three disacharide linked murein units (tetrapeptide crosslinked tetrapeptide (A2pm->D-ala), one uncrosslinked tetrapaptide) (middle of chain)  (periplasm)
   Genes: WP_067792705.1 or WP_084263002.1

4. Murein lytic transglycosylase (murein4px4p4p) (periplasm) (MLTGY4pp)
   Three disacharide linked murein units (tetrapeptide crosslinked tetrapeptide (A2pm->D-ala), one uncrosslinked tetrapaptide) (middle of chain) => N-Acetyl-D-glucosamine(anhydrous)N-Acetylmuramyl-tetrapeptide + Two disacharide linked murein units, tetrapeptide corsslinked tetrapeptide (A2pm->D-ala) (middle of chain)  (periplasm)
   Genes: WP_084263420.1

5. N-Acetyl-D-glucosamine(anhydrous)N-Acetylmuramyl-tetrapeptide amidase (periplasm) (AGM4PApp)
   N-Acetyl-D-glucosamine(anhydrous)N-Acetylmuramyl-tetrapeptide + H2O => L-alanine-D-glutamate-meso-2,6-diaminoheptanedioate-D-alanine + N-Acetyl-D-glucosamine(anhydrous)N-Acetylmuramic acid  (periplasm)
   Genes: WP_067793475.1

6. Murein D,D-endopeptidase (murein4px4p) (periplasm) (MDDEP1pp)
   H2O + Two disacharide linked murein units, tetrapeptide corsslinked tetrapeptide (A2pm->D-ala) (middle of chain) => Two linked disacharide tetrapeptide murein units (uncrosslinked, middle of chain)  (periplasm)
   Genes: WP_067792705.1 or WP_084263002.1

7. Murein lytic transglycosylase (murein4p4p) (periplasm) (MLTGY1pp)
   Two linked disacharide tetrapeptide murein units (uncrosslinked, middle of chain) => 2 N-Acetyl-D-glucosamine(anhydrous)N-Acetylmuramyl-tetrapeptide  (periplasm)
   Genes: WP_084263420.1

8. Murein L,D-endopeptidase (murein5px3p) (periplasm) (MLDEP2pp)
   H2O + Two disacharide linked murein units, pentapeptide corsslinked tripeptide (A2pm->A2pm) (middle of chain) => Two linked disacharide pentapeptide and tripeptide murein units (uncrosslinked, middle of chain)  (periplasm)
   Genes: WP_067792107.1 or WP_067794161.1 or WP_067799897.1 or WP_067804919.1

9. Murein lytic transglycosylase (murein4p3p) (periplasm) (MLTGY2pp)
   Two linked disacharide tetrapeptide and tripeptide murein units (uncrosslinked, middle of chain) => N-Acetyl-D-glucosamine(anhydrous)N-Acetylmuramyl-tripeptide + N-Acetyl-D-glucosamine(anhydrous)N-Acetylmuramyl-tetrapeptide  (periplasm)
   Genes: WP_084263420.1

10. N-Acetyl-D-glucosamine(anhydrous)N-Acetylmuramyl-tripeptide amidase (periplasm) (AGM3PApp)
   N-Acetyl-D-glucosamine(anhydrous)N-Acetylmuramyl-tripeptide + H2O => L-alanine-D-glutamate-meso-2,6-diaminoheptanedioate + N-Acetyl-D-glucosamine(anhydrous)N-Acetylmuramic acid  (periplasm)
   Genes: WP_067793475.1